Riboflavin biosynthesis in Chitinimonas arctica

Class: Cofactor biosynthesis. Proteins placed by automatic annotation (unreviewed entries).

Sub-pathway: 2-hydroxy-3-oxobutyl phosphate from D-ribulose 5-phosphate
Step 1 of 1: 3,4-dihydroxy-2-butanone-4-phosphate synthase (EC 4.1.99.12). Genes: ribB (FNU76_14220, A0A516SGX3), ribB (FNU76_19855, A0A516SJV5)
  D-ribulose 5-phosphate = (2S)-2-hydroxy-3-oxobutyl phosphate + formate + H(+) [RHEA:18457]

Sub-pathway: 5-amino-6-(D-ribitylamino)uracil from GTP
Step 2 of 4: diaminohydroxyphosphoribosylaminopyrimidine deaminase (EC 3.5.4.26); 5-amino-6-(5-phosphoribosylamino)uracil reductase (EC 1.1.1.193). Genes: ribD (FNU76_19840, A0A516SJU8)
  2,5-diamino-6-hydroxy-4-(5-phosphoribosylamino)-pyrimidine + H2O + H(+) = 5-amino-6-(5-phospho-D-ribosylamino)uracil + NH4(+) [RHEA:21868]
  5-amino-6-(5-phospho-D-ribitylamino)uracil + NADP(+) = 5-amino-6-(5-phospho-D-ribosylamino)uracil + NADPH + H(+) [RHEA:17845]

Sub-pathway: riboflavin from 2-hydroxy-3-oxobutyl phosphate and 5-amino-6-(D-ribitylamino)uracil
Step 1 of 2: 6,7-dimethyl-8-ribityllumazine synthase (EC 2.5.1.78). Genes: ribH (FNU76_19860, A0A516SJV1)
  (2S)-2-hydroxy-3-oxobutyl phosphate + 5-amino-6-(D-ribitylamino)uracil = 6,7-dimethyl-8-(1-D-ribityl)lumazine + phosphate + 2 H2O + H(+) [RHEA:26152]
